A KEGG organism pathway
Organism: Acidihalobacter ferrooxydans (Prokaryotes > Bacteria > other Gammaproteobacteria > Acidihalobacter)
Genes are placed on KEGG's reference pathway by orthology. The organism may not use every step.

Reaction sequence 1:
(1) Phosphatidylethanolamine => Phosphatidyl-N-methylethanolamine. S-Adenosyl-L-methionine + Phosphatidylethanolamine <=> S-Adenosyl-L-homocysteine + Phosphatidyl-N-methylethanolamine (R02056, EC 2.1.1.17). Catalysed by phosphatidylethanolamine/phosphatidyl-N-methylethanolamine N-methyltransferase: BW247_11680.
(2) Phosphatidyl-N-methylethanolamine => Phosphatidyl-N-dimethylethanolamine. S-Adenosyl-L-methionine + Phosphatidyl-N-methylethanolamine <=> S-Adenosyl-L-homocysteine + Phosphatidyl-N-dimethylethanolamine (R03424, EC 2.1.1.71). Catalysed by phosphatidylethanolamine/phosphatidyl-N-methylethanolamine N-methyltransferase: BW247_11680.
(3) Phosphatidyl-N-dimethylethanolamine => Phosphatidylcholine. S-Adenosyl-L-methionine + Phosphatidyl-N-dimethylethanolamine <=> S-Adenosyl-L-homocysteine + Phosphatidylcholine (R01320, EC 2.1.1.71). Catalysed by phosphatidylethanolamine/phosphatidyl-N-methylethanolamine N-methyltransferase: BW247_11680.

Reaction sequence 2:
(1) Phosphatidate => CDP-diacylglycerol. CTP + Phosphatidate <=> Diphosphate + CDP-diacylglycerol (R01799, EC 2.7.7.41). Catalysed by phosphatidate cytidylyltransferase: BW247_09130.
(2) CDP-diacylglycerol => Phosphatidylserine. CDP-diacylglycerol + L-Serine <=> CMP + Phosphatidylserine (R01800, EC 2.7.8.8). Catalysed by CDP-diacylglycerol---serine O-phosphatidyltransferase: BW247_02345.
(3) Phosphatidylserine => Phosphatidylethanolamine. Phosphatidylserine <=> Phosphatidylethanolamine + CO2 (R02055, EC 4.1.1.65). Catalysed by phosphatidylserine decarboxylase: BW247_02340, BW247_04215, BW247_10850.

Further reactions:
  1,2-Diacyl-sn-glycerol => Phosphatidate. ATP + 1,2-Diacyl-sn-glycerol <=> ADP + Phosphatidate (R02240, EC 2.7.1.107). Catalysed by diacylglycerol kinase (ATP): BW247_01300.
  Phosphatidylcholine => Choline phosphate + 1,2-Diacyl-sn-glycerol. Phosphatidylcholine + H2O <=> 1,2-Diacyl-sn-glycerol + Choline phosphate (R01312, EC 3.1.4.3). Catalysed by phospholipase C: BW247_07135.
  Phosphatidylcholine => 1-Acyl-sn-glycero-3-phosphocholine. Phosphatidylcholine + H2O <=> 1-Acyl-sn-glycero-3-phosphocholine + Fatty acid (R01315, EC 3.1.1.4). Catalysed by phospholipase A1/A2: BW247_00990.
  Phosphatidylcholine => 2-Acyl-sn-glycero-3-phosphocholine. Phosphatidylcholine + H2O <=> 2-Acyl-sn-glycero-3-phosphocholine + Fatty acid (R01316, EC 3.1.1.32). Catalysed by phospholipase A1/A2: BW247_00990.
  sn-Glycero-3-phosphocholine => sn-Glycerol 3-phosphate + Choline. sn-Glycero-3-phosphocholine + H2O <=> Choline + sn-Glycerol 3-phosphate (R01030, EC 3.1.4.46). Catalysed by glycerophosphoryl diester phosphodiesterase: BW247_07215.
  sn-Glycerol 3-phosphate <=> Glycerone phosphate. sn-Glycerol 3-phosphate + NAD+ <=> Glycerone phosphate + NADH + H+ (R00842, EC 1.1.1.94). Catalysed by glycerol-3-phosphate dehydrogenase (NAD(P)+): BW247_00400.
  1-Acyl-sn-glycerol 3-phosphate => Phosphatidate. Phosphatidate + CoA <=> 1-Acyl-sn-glycerol 3-phosphate + Acyl-CoA (R02241, EC 2.3.1.51). Catalysed by 1-acyl-sn-glycerol-3-phosphate acyltransferase: BW247_01955.
  sn-Glycerol 3-phosphate <=> Glycerone phosphate. sn-Glycerol 3-phosphate + NADP+ <=> Glycerone phosphate + NADPH + H+ (R00844, EC 1.1.1.94). Catalysed by glycerol-3-phosphate dehydrogenase (NAD(P)+): BW247_00400.
  sn-Glycerol 3-phosphate <=> Glycerone phosphate. sn-Glycerol 3-phosphate + FAD <=> Glycerone phosphate + FADH2 (R00848, EC 1.1.5.3). Catalysed by glycerol-3-phosphate dehydrogenase: BW247_13675.
  sn-Glycerol 3-phosphate => 1-Acyl-sn-glycerol 3-phosphate. Acyl phosphate + sn-Glycerol 3-phosphate <=> 1-Acyl-sn-glycerol 3-phosphate + Orthophosphate (R12241, EC 2.3.1.275). Catalysed by acyl phosphate:glycerol-3-phosphate acyltransferase: BW247_15435.
  Phosphatidylserine => 2-Acyl-sn-glycero-3-phosphoserine. Phosphatidylserine + H2O <=> 2-Acyl-sn-glycero-3-phosphoserine + Fatty acid (R04034, EC 3.1.1.32). Catalysed by phospholipase A1/A2: BW247_00990.
  Phosphatidylethanolamine => Ethanolamine phosphate + 1,2-Diacyl-sn-glycerol. Phosphatidylethanolamine + H2O <=> 1,2-Diacyl-sn-glycerol + Ethanolamine phosphate (R02052, EC 3.1.4.3). Catalysed by phospholipase C: BW247_07135.
  Ethanolamine <=> Acetaldehyde. Ethanolamine <=> Acetaldehyde + Ammonia (R00749, EC 4.3.1.7). Catalysed by ethanolamine ammonia-lyase large subunit: BW247_02500; ethanolamine ammonia-lyase small subunit: BW247_02505.
  Phosphatidylethanolamine => 1-Acyl-sn-glycero-3-phosphoethanolamine. Phosphatidylethanolamine + H2O <=> 1-Acyl-sn-glycero-3-phosphoethanolamine + Fatty acid (R02053, EC 3.1.1.4). Catalysed by phospholipase A1/A2: BW247_00990.
  sn-Glycero-3-phosphoethanolamine => Ethanolamine + sn-Glycerol 3-phosphate. sn-Glycero-3-phosphoethanolamine + H2O <=> Ethanolamine + sn-Glycerol 3-phosphate (R01470, EC 3.1.4.46). Catalysed by glycerophosphoryl diester phosphodiesterase: BW247_07215.
  Phosphatidylethanolamine => 2-Acyl-sn-glycero-3-phosphoethanolamine. Phosphatidylethanolamine + H2O <=> 2-Acyl-sn-glycero-3-phosphoethanolamine + Fatty acid (R02054, EC 3.1.1.32). Catalysed by phospholipase A1/A2: BW247_00990.
  CDP-diacylglycerol => Phosphatidylglycerophosphate. CDP-diacylglycerol + sn-Glycerol 3-phosphate <=> CMP + Phosphatidylglycerophosphate (R01801, EC 2.7.8.5). Catalysed by CDP-diacylglycerol---glycerol-3-phosphate 3-phosphatidyltransferase: BW247_05795.
  Phosphatidylglycerophosphate => Phosphatidylglycerol. Phosphatidylglycerophosphate + H2O <=> Phosphatidylglycerol + Orthophosphate (R02029, EC 3.1.3.27). Catalysed by phosphatidylglycerophosphatase A: BW247_14750.
  Phosphatidylglycerol => 1,2-Diacyl-sn-glycerol + 1,2-Diacyl-sn-glycerol. Phosphatidylglycerol + H2O <=> 1,2-Diacyl-sn-glycerol + sn-Glycerol 3-phosphate (R02027, EC 3.1.4.3). Catalysed by phospholipase C: BW247_07135.
  Phosphatidylglycerol => Cardiolipin. 2 Phosphatidylglycerol <=> Cardiolipin + Glycerol (R07390, EC 2.7.8.-). Catalysed by cardiolipin synthase A/B: BW247_00440.

This pathway is Glycerophospholipid metabolism - Acidihalobacter ferrooxydans.
KEGG pathway afy00564
Class: Metabolism > Lipid metabolism

Modules complete in this genome:
  Phosphatidylcholine (PC) biosynthesis, PE => PC (M00091)
  Phosphatidylethanolamine (PE) biosynthesis, PA => PS => PE (M00093)
